ABC transporters - Zymomonas mobilis subsp. mobilis CP4 = NRRL B-14023
KEGG pathway zmi02010
Organism: Zymomonas mobilis subsp. mobilis CP4 = NRRL B-14023 (Prokaryotes > Bacteria > Alphaproteobacteria > Zymomonas)
The steps and any description are KEGG's general ones. This genome's genes are matched to them by orthology.
Class: Environmental Information Processing > Membrane transport

The ATP-binding cassette (ABC) transporters form one of the largest known protein families, and are widespread in bacteria, archaea, and eukaryotes. They couple ATP hydrolysis to active transport of a wide variety of substrates such as ions, sugars, lipids, sterols, peptides, proteins, and drugs. The structure of a prokaryotic ABC transporter usually consists of three components; typically two integral membrane proteins each having six transmembrane segments, two peripheral proteins that bind and hydrolyze ATP, and a periplasmic (or lipoprotein) substrate-binding protein. Many of the genes for the three components form operons as in fact observed in many bacterial and archaeal genomes. On the other hand, in a typical eukaryotic ABC transporter, the membrane spanning protein and the ATP-binding protein are fused, forming a multi-domain protein with the membrane-spanning domain (MSD) and the nucleotide-binding domain (NBD).

[Interactions and regulation (reference wiring, genes placed by orthology)]
* Key: -> activation, -| inhibition, => induced expression, =| repressed expression, --- binding, -+- dissociation, ..> indirect effect, -/- lost interaction, ... state change.
* Orthophosphate is linked to the complex of ZCP4_0273 [pstB] + ZCP4_0274 [pstA] + ZCP4_0275 [pstC] + ZCP4_0276 [pstS] (relation type not given)
* Capsular polysaccharide is linked to the complex of ZCP4_0099 [kpsM] + ZCP4_0405 [kpsT] + ZCP4_0407 [kpsE] (relation type not given)
* Alkanesulfonate is linked to the complex of ZCP4_0075 [ssuB] + ZCP4_0076 [ssuC] + ZCP4_0077 [ssuA] (relation type not given)
* Lipoprotein is linked to the complex of ZCP4_0821 [lolD] + ZCP4_0820 [lolC_E_F] (relation type not given)
* Lipopolysaccharide is linked to the complex of ZCP4_0978 [lptB] + ZCP4_1736 [lptG] + ZCP4_1737 [lptF] (relation type not given)
* Heme is linked to the complex of ZCP4_0992 [ccmA] + ZCP4_0991 [ccmB] + ZCP4_0079 [ccmC] (relation type not given)
* Phospholipid is linked to the complex of ZCP4_0301 [mlaF]/ZCP4_1565 [mlaF] + ZCP4_0300 [mlaE]/ZCP4_1564 [mlaE] + ZCP4_0435 [mlaC]/ZCP4_1546 [mlaC] + ZCP4_0302 [mlaD]/ZCP4_0388 [mlaD] (relation type not given)

[Genes]
* ZCP4_0077: ABC-type nitrate/sulfonate/bicarbonate transport system, periplasmic component [K15553]
* ZCP4_0076: ABC-type nitrate/sulfonate/bicarbonate transport system, permease component [K15554]
* ZCP4_0075: ABC-type nitrate/sulfonate/bicarbonate transport system, ATPase component [K15555; EC 7.6.2.14]
* ZCP4_0435: hopanoid biosynthesis associated membrane protein HpnM [K07323]
* ZCP4_1546: ABC-type transport system involved in resistance to organic solvents, auxiliary component [K07323]
* ZCP4_0302: ABC-type transport system involved in resistance to organic solvents, periplasmic component [K02067]
* ZCP4_0388: ABC-type transport system involved in resistance to organic solvents, periplasmic component [K02067]
* ZCP4_0300: putative hypothetical integral membrane protein [K02066]
* ZCP4_1564: putative hypothetical integral membrane protein [K02066]
* ZCP4_0301: ABC-type transport system involved in resistance to organic solvents, ATPase component [K02065]
* ZCP4_1565: ABC-type transport system involved in resistance to organic solvents, ATPase component [K02065]
* ZCP4_0276: phosphate ABC transporter substrate-binding protein, PhoT family [K02040]
* ZCP4_0275: phosphate ABC transporter membrane protein 1, PhoT family [K02037]
* ZCP4_0274: phosphate ABC transporter membrane protein 2, PhoT family [K02038]
* ZCP4_0273: phosphate ABC transporter ATP-binding protein, PhoT family [K02036; EC 7.3.2.1]
* ZCP4_0407: capsule polysaccharide export protein [K10107]
* ZCP4_0099: ABC-type polysaccharide/polyol phosphate export systems, permease component [K09688]
* ZCP4_0405: ABC-type polysaccharide/polyol phosphate transport system, ATPase component [K09689; EC 7.6.2.12]
* ZCP4_0290: ABC-2 family transporter protein [K20461]
* ZCP4_0291: ABC-type multidrug transport system, ATPase component [K20459]
* ZCP4_0820: lipoprotein releasing system, transmembrane protein, LolC/E family [K09808]
* ZCP4_0821: ABC-type antimicrobial peptide transport system, ATPase component [K09810; EC 7.6.2.-]
* ZCP4_0079: heme exporter protein CcmC [K02195]
* ZCP4_0991: ABC-type transport system involved in cytochrome c biogenesis, permease component [K02194]
* ZCP4_0992: heme ABC exporter, ATP-binding protein CcmA [K02193; EC 7.6.2.5]
* ZCP4_1737: putative permease [K07091]
* ZCP4_1736: putative permease [K11720]
* ZCP4_0978: ABC-type (unclassified) transport system, ATPase component [K06861; EC 7.5.2.5]
* ZCP4_0858: cell division protein [K09811]
* ZCP4_0859: cell division ATP-binding protein FtsE [K09812]
* ZCP4_1881: ABC-type multidrug transport system, ATPase and permease component [K14698; EC 7.-.-.-]
* ZCP4_1880: ABC-type multidrug transport system, ATPase and permease component [K14699; EC 7.-.-.-]
* ZCP4_1636: fused permease/ATPase component of ABC transporter involved in Fe-S cluster assembly [K24821]
* ZCP4_0997: type I secretion system ATPase, LssB family [K12541]
